IMP biosynthesis via salvage pathway in Chelatococcus asaccharovorans

Class: Purine metabolism. Proteins placed by automatic annotation (unreviewed entries).

Sub-pathway: IMP from hypoxanthine
Step 1 of 1: hypoxanthine phosphoribosyltransferase (EC 2.4.2.8). Genes: C7450_104290 (A0A2V3UBQ4)
  IMP + diphosphate = hypoxanthine + 5-phospho-alpha-D-ribose 1-diphosphate [RHEA:17973]
  GMP + diphosphate = guanine + 5-phospho-alpha-D-ribose 1-diphosphate [RHEA:25424]
